One subsystem of AGORA2 Clostridium nexile DSM 1787, a genome-scale metabolic model of Clostridium nexile DSM 1787, version 2.01: 5 reactions and 6 genes.

- L-arabinitol + NADP+ ⇌ L-arabinose + H+ + NADPH in the cytosol. L-arabinitol:NADP oxidoreductase (EC 1.1.1.21), encoded by 500632.7.peg.453.
- L-arabinose ⇌ L-Ribulose in the cytosol. L-arabinose isomerase (EC 5.3.1.4), encoded by 500632.7.peg.497.
- L-Ribulose 5-phosphate ⇌ L-Xylulose 5-phosphate in the cytosol. L-ribulose-5-phosphate 3-epimerase (EC 5.1.3.22, 5.-.-.-), encoded by 500632.7.3395_38.peg.
- L-Ribulose 5-phosphate ⇌ D-xylulose 5-phosphate(2-) in the cytosol. L-ribulose-phosphate 4-epimerase (EC 5.1.3.4), encoded by 500632.7.peg.499.
- H2O + 2 NAD+ + UDPglucose ⇌ 3 H+ + 2 NADH + UDP-D-glucuronate in the cytosol. UDPglucoseNAD+ oxidoreductase (EC 1.1.1.22), encoded by 500632.7.peg.1701 or 500632.7.peg.84.

Genes: 500632.7.peg.453, 500632.7.peg.497, 500632.7.3395_38.peg, 500632.7.peg.499, 500632.7.peg.1701, 500632.7.peg.84

Subsystem: Pentose and glucuronate interconversions